A KEGG organism pathway
Organism: Ovis canadensis (bighorn sheep) (Eukaryotes > Animals > Mammals > Artiodactyla)
Projected from a reference pathway through KEGG orthologs, so not all of it need apply to this organism.
Only part of this genome's gene assignments is listed here.

Interactions and regulation (reference wiring, genes placed by orthology):
- PTCH1 inhibits SMO.
- STK36 inhibits SUFU.
- GRK5 group (GRK5, GRK6, GRK4, 138434697 [GRK4_5_6]) activates SMO by phosphorylation.
- PRKACA/PRKACB activates SMO by phosphorylation.

Genes:
- GSK3B (138421119): glycogen synthase kinase 3 beta [K03083; EC 2.7.11.26]
- SKP1 (138441294): S-phase kinase-associated protein 1 [K03094]
- 138445783: S-phase kinase-associated protein 1 [K03094]
- CUL1 (138438948): cullin 1 [K03347]
- FBXW11 (138421687): F-box and WD-40 domain protein 1/11 [K03362]
- BTRC (138427500): F-box and WD-40 domain protein 1/11 [K03362]
- RBX1 (138437942): E3 ubiquitin-protein ligase RBX1 [K03868; EC 2.3.2.32]
- CUL3 (138432935): cullin 3 [K03869]
- PRKACA (138440826): protein kinase A [K04345; EC 2.7.11.11]
- PRKACB (138443585): protein kinase A [K04345; EC 2.7.11.11]
- BMP4 (138444417): bone morphogenetic protein 4 [K04662]
- PTCH1 (138432558): patched 1 [K06225]
- SMO (138439491): smoothened [K06226]
- STK36 (138432882): fused [K06228; EC 2.7.11.1]
- SUFU (138427507): suppressor of fused [K06229]
- GRK5 (138427613): G protein-coupled receptor kinase [K08291; EC 2.7.11.16]
- 138434697: G protein-coupled receptor kinase [K08291; EC 2.7.11.16]
- GRK6 (138441188): G protein-coupled receptor kinase [K08291; EC 2.7.11.16]
- GRK4 (138442778): G protein-coupled receptor kinase [K08291; EC 2.7.11.16]
- EN1 (138434027): homeobox protein engrailed [K09319]
- EN2 (138439790): homeobox protein engrailed [K09319]
- SPOPL (138432818): speckle-type POZ protein [K10523]
- SPOP (138447560): speckle-type POZ protein [K10523]
- DISP1 (138416379): protein dispatched 1 [K24680]

The pathway described above: Hedgehog signaling pathway - fly - Ovis canadensis (bighorn sheep)
KEGG pathway ocan04341
Class: Environmental Information Processing > Signal transduction

Hedgehog (Hh) signaling plays essential roles in embryonic development and adult tissue homeostasis. It is first elucidated by genetic studies in Drosophila and the core of the Hh signaling pathway is conserved in evolution. The Hh signaling components include an important complex composed of Cos2, Fu, SuFu and Ci. In the absence of Hh, Ptc inhibits Smo and the complex promotes the formation of the Ci's repressor form CiR. In the presentation of Hh, binding Hh to Ptc relieves Smo repression, which results in Ci's activation and then the increased transcription of Hh target genes in the nucleus.
